Pathway: Biosynthesis of various plant secondary metabolites - Companilactobacillus farciminis
KEGG pathway lfm00999
Organism: Companilactobacillus farciminis (Prokaryotes > Bacteria > Bacilli > Companilactobacillus)
The steps and any description are KEGG's general ones. This genome's genes are matched to them by orthology.
Class: Metabolism > Biosynthesis of other secondary metabolites

Reactions
- L-Methionine => S-Adenosyl-L-methionine. Orthophosphate + Diphosphate + S-Adenosyl-L-methionine <=> ATP + L-Methionine + H2O (R00177, EC 2.5.1.6). Catalysed by S-adenosylmethionine synthetase: LF20184_04455.
- cis-beta-D-Glucosyl-2-hydroxycinnamate => cis-2-Hydroxycinnamate. cis-beta-D-Glucosyl-2-hydroxycinnamate + H2O <=> cis-2-Hydroxycinnamate + D-Glucose (R04998, EC 3.2.1.21). Catalysed by beta-glucosidase: LF20184_08760.
